# Styrene degradation - Natrialba magadii
KEGG pathway nmg00643
Organism: Natrialba magadii (Prokaryotes > Archaea > Methanobacteriota > Natrialba)
Projected from a reference pathway through KEGG orthologs, so not all of it need apply to this organism.
Class: Metabolism > Xenobiotics biodegradation and metabolism

[Reactions]
* Acrylic acid => Propenoyl-CoA. Acetyl-CoA + Acrylic acid <=> Acetate + Propenoyl-CoA (R05509, EC 2.8.3.12). Catalysed by glutaconate CoA-transferase, subunit A: Nmag_3923; glutaconate CoA-transferase, subunit B: Nmag_3922.
* Acrylamide => Acrylic acid. Acrylic acid + Ammonia <=> Acrylamide + H2O (R05551, EC 3.5.1.4). Catalysed by amidase: Nmag_0670, Nmag_0671, Nmag_1205, Nmag_2843, Nmag_3866.
* 3-Vinylcatechol => 2-Hydroxy-6-oxoocta-2,4,7-trienoate. 3-Vinylcatechol + Oxygen <=> 2-Hydroxy-6-oxoocta-2,4,7-trienoate (R05404, EC 1.13.11.2). Catalysed by catechol 2,3-dioxygenase: Nmag_3698.
* 2-Phenylacetamide => Phenylacetic acid. 2-Phenylacetamide + H2O <=> Phenylacetic acid + Ammonia (R02540, EC 3.5.1.4). Catalysed by amidase: Nmag_0670, Nmag_0671, Nmag_1205, Nmag_2843, Nmag_3866.
